Path2Models BMID000000140327: Glycosaminoglycan degradation
Organism: Acyrthosiphon pisum
7 reactions and 11 genes.
The model assigns no subsystems; reactions are grouped by the KEGG pathway of their KEGG reaction, so a group may be only a fragment of its pathway. Arrows are two-way because the pipeline did not curate directions.

reaction | equation | compartment | EC | gene rule | PMID
MNXR36464_i: R07807_c | H2O + MNXM9338 <=> MNXM7904 + D-galactopyranose | intracellular | 3.2.1.23 | LOC100162812 or 100163383 or LOC100166809 or LOC100169081 | -
MNXR17572_i: R07810_c | H2O + MNXM7904 <=> N-acetyl-D-galactosamine + MNXM9325 | intracellular | 3.2.1.52 | LOC100167510 or LOC100169353 or LOC100572106 | -
MNXR17571_i: R07809_c | H2O + MNXM9280 <=> N-acetyl-D-galactosamine + MNXM9325 | intracellular | 3.2.1.52 | LOC100167510 or LOC100169353 or LOC100572106 | -
MNXR17586_i | H2O + MNXM9283 <=> N-Acetylgalactosamine + MNXM9321 | intracellular | 3.2.1.35 | LOC100166159 | -
MNXR60523_i | H2O + MNXM7898 <=> MNXM9321 + N-Acetylgalactosamine 4-sulfate | intracellular | 3.2.1.35 | LOC100166159 | -
MNXR17577_i: acetyl_CoA_heparan_alpha_D_glucosaminide_N_acetyltransferase | CoA + MNXM9324 <=> acetyl-CoA(4-) + MNXM9287 | intracellular | 2.3.1.78 | Hgsnat | -
MNXR17580_i | H2O + MNXM9339 <=> D-glucopyranuronate + MNXM9322 | intracellular | 3.2.1.31 | LOC100165307 or LOC100168343 | -

Genes: LOC100162812, 100163383, LOC100166809, LOC100169081, LOC100166159, Hgsnat, LOC100167510, LOC100169353, LOC100572106, LOC100165307, LOC100168343